L-valine biosynthesis in Luteipulveratus mongoliensis

Class: Amino-acid biosynthesis. Proteins placed by automatic annotation (unreviewed entries).

Sub-pathway: L-valine from pyruvate
Step 1 of 4: acetolactate synthase (EC 2.2.1.6). Genes: VV02_18960 (A0A0K1JL34), VV02_18965 (A0A0K1JLI8)
  2 pyruvate + H(+) = (2S)-2-acetolactate + CO2 [RHEA:25249]
Step 2 of 4: ketol-acid reductoisomerase (NADP(+)) (EC 1.1.1.86); ketol-acid reductoisomerase [NAD(P)(+)] (EC 1.1.1.383). Genes: ilvC (VV02_18955, A0A0K1JLI5)
  (2R)-2,3-dihydroxy-3-methylbutanoate + NADP(+) = (2S)-2-acetolactate + NADPH + H(+) [RHEA:22068]
  (2R,3R)-2,3-dihydroxy-3-methylpentanoate + NADP(+) = (S)-2-ethyl-2-hydroxy-3-oxobutanoate + NADPH + H(+) [RHEA:13493]
Step 3 of 4: dihydroxy-acid dehydratase (EC 4.2.1.9). Genes: ilvD (VV02_18980, A0A0K1JLJ0)
  (2R)-2,3-dihydroxy-3-methylbutanoate = 3-methyl-2-oxobutanoate + H2O [RHEA:24809]
  (2R,3R)-2,3-dihydroxy-3-methylpentanoate = (S)-3-methyl-2-oxopentanoate + H2O [RHEA:27694]
Step 4 of 4: branched-chain-amino-acid transaminase (EC 2.6.1.42). Genes: VV02_18925 (A0A0K1JL33)
  L-leucine + 2-oxoglutarate = 4-methyl-2-oxopentanoate + L-glutamate [RHEA:18321]
  L-isoleucine + 2-oxoglutarate = (S)-3-methyl-2-oxopentanoate + L-glutamate [RHEA:24801]
  L-valine + 2-oxoglutarate = 3-methyl-2-oxobutanoate + L-glutamate [RHEA:24813]
